# Chromatin organisation > post-translational histone modification > histone deacetylation > HD1 histone deacetylase family > class-I histone deacetylase activities > SNL-HDA19 histone deacetylase complex > key scaffold component SNL

Organism: Triticum aestivum
Source: MapMan bin assignment (PLAZA 5.0)

Genes assigned to this bin (5):
- LOC123184001 (paired amphipathic helix protein Sin3-like 4)
- LOC123068176 (paired amphipathic helix protein Sin3-like 3)
- LOC123102436 (paired amphipathic helix protein Sin3-like 4)
- LOC123179759 (paired amphipathic helix protein Sin3-like 4)
- LOC123076722 (paired amphipathic helix protein Sin3-like 3)

Identifier: 12.3.2.1.1.2.2
Parent bin: Chromatin organisation > post-translational histone modification > histone deacetylation > HD1 histone deacetylase family > class-I histone deacetylase activities > SNL-HDA19 histone deacetylase complex
